Cytochrome P450 1A1 (Cyp1a1, UniProt P00185)

Organism: Rattus norvegicus
EC: 1.14.14.1

Reactions catalysed
Melatonin + Oxygen + Reduced flavoprotein => 6-Hydroxymelatonin + Water + Oxidized flavoprotein
Estrone + Hydrogen Ion + Oxygen + NADH => 2-Hydroxyestrone + NAD + Water

Function
Cytochromes P450 are a group of heme-thiolate monooxygenases. In liver microsomes, this enzyme is involved in an NADPH-dependent electron transport pathway. It oxidizes a variety of structurally unrelated compounds, including steroids, fatty acids, and xenobiotics.